Oxidative phosphorylation in Thauera linaloolentis 47Lol = DSM 12138

Class: Energy metabolism. Proteins placed by automatic annotation (unreviewed entries).

Member: cytochrome-c oxidase (EC 7.1.1.9). Genes: C666_06005 (N6YD56), C666_13310 (N6Z2Q3)
  4 Fe(II)-[cytochrome c] + O2 + 8 H(+)(in) = 4 Fe(III)-[cytochrome c] + 2 H2O + 4 H(+)(out) [RHEA:11436]
Other members. Genes: C666_05990 (N6Z4F1)
